Organism: Avicennia marina
Source: MapMan bin assignment (PLAZA 5.0)

Catalytic component CDKA (3):
MSTRG.11684, MSTRG.11685, MSTRG.14031

Catalytic component CDKB (2):
MSTRG.24901, MSTRG.18922

Catalytic component CDKC (1):
MSTRG.12418

Catalytic component CDKD (1):
MSTRG.9283

Catalytic component CDKE (1):
MSTRG.23481

Catalytic component CDKF (1):
MSTRG.6012

Catalytic component CDKG (3):
MSTRG.521, MSTRG.13320, MSTRG.7984

MapMan bin: Cell cycle organisation > cell cycle control > cyclin-dependent regulation > cyclin-dependent protein kinase complex
Identifier: 13.1.1.2
Parent bin: Cell cycle organisation > cell cycle control > cyclin-dependent regulation
Child terms with annotated genes: Cell cycle organisation > cell cycle control > cyclin-dependent regulation > cyclin-dependent protein kinase complex > catalytic component CDKA (3); Cell cycle organisation > cell cycle control > cyclin-dependent regulation > cyclin-dependent protein kinase complex > catalytic component CDKB (2); Cell cycle organisation > cell cycle control > cyclin-dependent regulation > cyclin-dependent protein kinase complex > catalytic component CDKC (1); Cell cycle organisation > cell cycle control > cyclin-dependent regulation > cyclin-dependent protein kinase complex > catalytic component CDKD (1); Cell cycle organisation > cell cycle control > cyclin-dependent regulation > cyclin-dependent protein kinase complex > catalytic component CDKE (1); Cell cycle organisation > cell cycle control > cyclin-dependent regulation > cyclin-dependent protein kinase complex > catalytic component CDKF (1); Cell cycle organisation > cell cycle control > cyclin-dependent regulation > cyclin-dependent protein kinase complex > catalytic component CDKG (3)
